Pathway: Nicotinate and nicotinamide metabolism - Lates calcarifer (barramundi perch)
KEGG pathway lcf00760
Organism: Lates calcarifer (barramundi perch) (Eukaryotes > Animals > Fishes > other Teleostei)
Derived from the reference map by orthology, which does not show that the pathway is active here.
Class: Metabolism > Metabolism of cofactors and vitamins

NAD biosynthesis, aspartate => quinolinate => NAD (module M00115, partly present):
Step 1: L-Aspartate => Iminoaspartate. L-Aspartate + NAD+ <=> Iminoaspartate + NADH + H+ (R07410, EC 1.4.1.21). Catalysed by aspartate dehydrogenase: aspdh (108881011). Alternatively: L-Aspartate + NADP+ <=> Iminoaspartate + NADPH + H+ (R07407, EC 1.4.1.21). Catalysed by aspartate dehydrogenase: aspdh.
Step 2: Iminoaspartate => Quinolinate. Reaction R04292. No gene is listed for this step.
Step 3: Quinolinate => Nicotinate D-ribonucleotide. Nicotinate D-ribonucleotide + Diphosphate + CO2 <=> Quinolinate + 5-Phospho-alpha-D-ribose 1-diphosphate (R03348, EC 2.4.2.19). Catalysed by nicotinate-nucleotide pyrophosphorylase (carboxylating): 108884543.
Step 4: Nicotinate D-ribonucleotide <=> Deamino-NAD+. ATP + Nicotinate D-ribonucleotide <=> Diphosphate + Deamino-NAD+ (R03005, EC 2.7.7.1, 2.7.7.18). Catalysed by nicotinamide mononucleotide adenylyltransferase: nmnat1 (108876371), nmnat3 (108883225), nmnat2 (108884875).
Step 5: Deamino-NAD+ => NAD+. ATP + Deamino-NAD+ + L-Glutamine + H2O <=> AMP + Diphosphate + NAD+ + L-Glutamate (R00257, EC 6.3.5.1). Catalysed by NAD+ synthase (glutamine-hydrolysing): nadsyn1 (108880510).

Further reactions:
- Nicotinate D-ribonucleotide <=> Nicotinate. Nicotinate D-ribonucleotide + Diphosphate + ADP + Orthophosphate <=> Nicotinate + 5-Phospho-alpha-D-ribose 1-diphosphate + ATP + H2O + H+ (R01724, EC 6.3.4.21). Catalysed by nicotinate phosphoribosyltransferase: naprt (108879539).
- Nicotinate D-ribonucleotide => Nicotinate D-ribonucleoside. Nicotinate D-ribonucleotide + H2O <=> Nicotinate D-ribonucleoside + Orthophosphate (R03346, EC 3.1.3.5). Catalysed by 5'-nucleotidase: 108873479, nt5c2b (108875599), nt5c2l1 (108879257), 108892414, 108892419, 108893779, nt5c2a (108895338), 108898040, nt5c1aa (108900354), 108902141; 5'-nucleotidase: 108874909, nt5e (108882246).
- Nicotinate D-ribonucleoside <=> Nicotinate. Nicotinate D-ribonucleoside + Orthophosphate <=> Nicotinate + alpha-D-Ribose 1-phosphate + H+ (R02295, EC 2.4.2.1). Catalysed by purine-nucleoside phosphorylase: pnp5a (108883657), pnp5b (108884312), pnp4b (108884703), pnp4a (108885491), pnp6 (108901927).
- Nicotinate D-ribonucleoside => Nicotinate D-ribonucleotide. Nicotinate D-ribonucleotide + ADP <=> Nicotinate D-ribonucleoside + ATP (R03347, EC 2.7.1.173). Catalysed by nicotinamide/nicotinate riboside kinase: mibp (108881347), nmrk1 (108882255), 108884174, mibp2 (108887888).
- Deamino-NAD+ => Nicotinate D-ribonucleotide. Deamino-NAD+ + H2O <=> AMP + Nicotinate D-ribonucleotide (R03004, EC 3.6.1.22, 3.6.1.9). Catalysed by ectonucleotide pyrophosphatase/phosphodiesterase family member 1/3: enpp1 (108873497), 108887580; NAD+ diphosphatase: nudt12 (108881658), nudt13 (108891489).
- NAD+ => Nicotinamide. NAD+ + H2O <=> Nicotinamide + ADP-ribose (R00102, EC 3.2.2.6). Catalysed by ADP-ribosyl cyclase 1: 108900033, 108900035; NAD(+) hydrolase SARM1: sarm1 (108890374).
- 1-Methylnicotinamide => N1-Methyl-4-pyridone-5-carboxamide. 1-Methylnicotinamide + Oxygen + H2O <=> N1-Methyl-4-pyridone-5-carboxamide + Hydrogen peroxide + H+ (R04085, EC 1.2.3.1). Catalysed by aldehyde oxidase: aox6 (108873170).
- 1-Methylnicotinamide => N1-Methyl-2-pyridone-5-carboxamide. 1-Methylnicotinamide + Oxygen + H2O <=> N1-Methyl-2-pyridone-5-carboxamide + Hydrogen peroxide + H+ (R08408, EC 1.2.3.1). Catalysed by aldehyde oxidase: aox6.
- NAD+ => Nicotinamide D-ribonucleotide. NAD+ + H2O <=> AMP + Nicotinamide D-ribonucleotide (R00103, EC 3.6.1.22, 3.6.1.9). Catalysed by ectonucleotide pyrophosphatase/phosphodiesterase family member 1/3: enpp1, 108887580; NAD+ diphosphatase: nudt12, nudt13.
- Nicotinamide D-ribonucleotide <=> NAD+. ATP + Nicotinamide D-ribonucleotide <=> Diphosphate + NAD+ (R00137, EC 2.7.7.1, 2.7.7.18). Catalysed by nicotinamide mononucleotide adenylyltransferase: nmnat1, nmnat3, nmnat2.
- NAD+ => NADP+. ATP + NAD+ <=> ADP + NADP+ (R00104, EC 2.7.1.23). Catalysed by NAD+ kinase: nadka (108882583), nadkb (108884150), 108890944, nadk2 (108900730).
- NADP+ => Nicotinamide. NADP+ + Nicotinate <=> Nicotinamide + Nicotinic acid adenine dinucleotide phosphate (R00119, EC 2.4.99.20). Catalysed by ADP-ribosyl cyclase 1: 108900033, 108900035.
- NAD+ => Nicotinamide. NAD+ + Histone N6-acetyl-L-lysine + H2O <=> Nicotinamide + Histone-L-lysine + O-Acetyl-ADP-ribose + H+ (R10633, EC 2.3.1.286). Catalysed by NAD-dependent protein deacetylase sirtuin 1: sirt1 (108886237); NAD-dependent protein deacetylase sirtuin 2: sirt2 (108883126); NAD-dependent protein deacetylase sirtuin 3: si:dkey-103i16.6 (108875294), sirt3 (108894168); NAD-dependent protein deacetylase/lipoamidase sirtuin 4: sirt4 (108889358); NAD-dependent protein deacetylase sirtuin 5: sirt5 (108879583), 108883417; NAD-dependent protein deacetylase sirtuin 6: sirt6 (108883607); NAD-dependent protein deacetylase sirtuin 7: sirt7 (108875649).
- NAD+ => Nicotinamide. NAD+ + Protein N6-acetyl-L-lysine + H2O <=> Nicotinamide + Protein lysine + O-Acetyl-ADP-ribose + H+ (R10634, EC 2.3.1.286). Catalysed by NAD-dependent protein deacetylase sirtuin 1: sirt1; NAD-dependent protein deacetylase sirtuin 2: sirt2; NAD-dependent protein deacetylase sirtuin 3: si:dkey-103i16.6, sirt3; NAD-dependent protein deacetylase/lipoamidase sirtuin 4: sirt4; NAD-dependent protein deacetylase sirtuin 5: sirt5, 108883417; NAD-dependent protein deacetylase sirtuin 6: sirt6; NAD-dependent protein deacetylase sirtuin 7: sirt7.
- NAD+ <=> NADP+. NADPH + NAD+ + H+ <=> NADP+ + NADH + H+ (R13176, EC 7.1.1.1). Catalysed by proton-translocating NAD(P)+ transhydrogenase: nnt (108879262), 108887893.
- Nicotinamide D-ribonucleotide <=> Nicotinamide. Nicotinamide D-ribonucleotide + Diphosphate <=> Nicotinamide + 5-Phospho-alpha-D-ribose 1-diphosphate (R01271, EC 2.4.2.12). Catalysed by nicotinamide phosphoribosyltransferase: nampt2 (108873533), nampt1 (108888920).
- Nicotinamide D-ribonucleotide => Nicotinamide-beta-riboside. Nicotinamide D-ribonucleotide + H2O <=> Nicotinamide-beta-riboside + Orthophosphate (R02323, EC 3.1.3.5). Catalysed by 5'-nucleotidase: 108873479, nt5c2b, nt5c2l1, 108892414, 108892419, 108893779, nt5c2a, 108898040, nt5c1aa, 108902141; 5'-nucleotidase: 108874909, nt5e.
- Nicotinamide-beta-riboside <=> Nicotinamide. Nicotinamide-beta-riboside + Orthophosphate <=> Nicotinamide + alpha-D-Ribose 1-phosphate (R02294, EC 2.4.2.1). Catalysed by purine-nucleoside phosphorylase: pnp5a, pnp5b, pnp4b, pnp4a, pnp6.
- Nicotinamide-beta-riboside => Nicotinamide D-ribonucleotide. ATP + Nicotinamide-beta-riboside <=> ADP + Nicotinamide D-ribonucleotide (R02324, EC 2.7.1.22). Catalysed by nicotinamide/nicotinate riboside kinase: mibp, nmrk1, 108884174, mibp2.

Modules complete in this genome:
- NAD biosynthesis, tryptophan => quinolinate => NAD (M00912)
